Phenylalanine, tyrosine and tryptophan biosynthesis - Enterobacteriaceae bacterium S05
KEGG pathway ebu00400
Organism: Enterobacteriaceae bacterium S05 (Prokaryotes > Bacteria > Enterobacteria > unclassified Enterobacteriaceae)
The steps and any description are KEGG's general ones. This genome's genes are matched to them by orthology.
Class: Metabolism > Amino acid metabolism

[Shikimate pathway, phosphoenolpyruvate + erythrose-4P => chorismate (module M00022, complete in this genome)]
(1) Phosphoenolpyruvate + D-Erythrose 4-phosphate => 2-Dehydro-3-deoxy-D-arabino-heptonate 7-phosphate. Phosphoenolpyruvate + D-Erythrose 4-phosphate + H2O <=> 2-Dehydro-3-deoxy-D-arabino-heptonate 7-phosphate + Orthophosphate (R01826, EC 2.5.1.54). Catalysed by 3-deoxy-7-phosphoheptulonate synthase: CUC76_00160, CUC76_07550, CUC76_21755.
(2) 2-Dehydro-3-deoxy-D-arabino-heptonate 7-phosphate => 3-Dehydroquinate. 2-Dehydro-3-deoxy-D-arabino-heptonate 7-phosphate <=> 3-Dehydroquinate + Orthophosphate (R03083, EC 4.2.3.4). Catalysed by 3-dehydroquinate synthase: CUC76_17465.
(3) 3-Dehydroquinate <=> 3-Dehydroshikimate. 3-Dehydroquinate <=> 3-Dehydroshikimate + H2O (R03084, EC 4.2.1.10). Catalysed by 3-dehydroquinate dehydratase I: CUC76_11290; 3-dehydroquinate dehydratase II: aroQ (CUC76_17985).
(4) 3-Dehydroshikimate <=> Shikimate. Shikimate + NADP+ <=> 3-Dehydroshikimate + NADPH + H+ (R02413, EC 1.1.1.25). Catalysed by shikimate dehydrogenase: CUC76_17875.
(5) Shikimate => Shikimate 3-phosphate. ATP + Shikimate <=> ADP + Shikimate 3-phosphate (R02412, EC 2.7.1.71). Catalysed by shikimate kinase: CUC76_09930, CUC76_17460.
(6) Shikimate 3-phosphate <=> 5-O-(1-Carboxyvinyl)-3-phosphoshikimate. Phosphoenolpyruvate + Shikimate 3-phosphate <=> Orthophosphate + 5-O-(1-Carboxyvinyl)-3-phosphoshikimate (R03460, EC 2.5.1.19). Catalysed by 3-phosphoshikimate 1-carboxyvinyltransferase: aroA (CUC76_06620), aroA (CUC76_21605).
(7) 5-O-(1-Carboxyvinyl)-3-phosphoshikimate => Chorismate. 5-O-(1-Carboxyvinyl)-3-phosphoshikimate <=> Chorismate + Orthophosphate (R01714, EC 4.2.3.5). Catalysed by chorismate synthase: CUC76_22770.

[Tryptophan biosynthesis, chorismate => tryptophan (module M00023, complete in this genome)]
(1) Chorismate => Anthranilate. Chorismate + Ammonia <=> Anthranilate + Pyruvate + H2O (R00985, EC 4.1.3.27). Catalysed by anthranilate synthase component I: CUC76_04400; anthranilate synthase/phosphoribosyltransferase: CUC76_04405. Alternatively: Chorismate + L-Glutamine <=> Anthranilate + Pyruvate + L-Glutamate (R00986, EC 4.1.3.27). Catalysed by anthranilate synthase component I: CUC76_04400; anthranilate synthase/phosphoribosyltransferase: CUC76_04405.
(2) Anthranilate <=> N-(5-Phospho-D-ribosyl)anthranilate. N-(5-Phospho-D-ribosyl)anthranilate + Diphosphate <=> Anthranilate + 5-Phospho-alpha-D-ribose 1-diphosphate (R01073, EC 2.4.2.18). Catalysed by anthranilate synthase/phosphoribosyltransferase: CUC76_04405.
(3) N-(5-Phospho-D-ribosyl)anthranilate <=> 1-(2-Carboxyphenylamino)-1-deoxy-D-ribulose 5-phosphate (R03509, EC 5.3.1.24). Catalysed by indole-3-glycerol phosphate synthase / phosphoribosylanthranilate isomerase: CUC76_04410.
(4) 1-(2-Carboxyphenylamino)-1-deoxy-D-ribulose 5-phosphate <=> Indoleglycerol phosphate. 1-(2-Carboxyphenylamino)-1-deoxy-D-ribulose 5-phosphate <=> Indoleglycerol phosphate + CO2 + H2O (R03508, EC 4.1.1.48). Catalysed by indole-3-glycerol phosphate synthase / phosphoribosylanthranilate isomerase: CUC76_04410.
(5) Indoleglycerol phosphate <=> L-Tryptophan. L-Serine + Indoleglycerol phosphate <=> L-Tryptophan + D-Glyceraldehyde 3-phosphate + H2O (R02722, EC 4.2.1.20). Catalysed by tryptophan synthase alpha chain: CUC76_04420; tryptophan synthase beta chain: trpB (CUC76_04415).

[Phenylalanine biosynthesis, chorismate => phenylpyruvate => phenylalanine (module M00024, complete in this genome)]
(1) Chorismate <=> Prephenate (R01715, EC 5.4.99.5). Catalysed by chorismate mutase / prephenate dehydratase: pheA (CUC76_21770); chorismate mutase / prephenate dehydrogenase: tyrA (CUC76_21760).
(2) Prephenate => Phenylpyruvate. Prephenate <=> Phenylpyruvate + H2O + CO2 (R01373, EC 4.2.1.51, 4.2.1.91). Catalysed by cyclohexadienyl dehydratase: CUC76_21395; chorismate mutase / prephenate dehydratase: pheA.
(3) Phenylpyruvate <=> L-Phenylalanine. L-Phenylalanine + 2-Oxoglutarate <=> Phenylpyruvate + L-Glutamate (R00694, EC 2.6.1.1, 2.6.1.57, 2.6.1.9). Catalysed by aspartate aminotransferase: CUC76_06520; histidinol-phosphate aminotransferase: CUC76_24055; aromatic-amino-acid transaminase: CUC76_03935, CUC76_13885.

[Tyrosine biosynthesis, chorismate => HPP => tyrosine (module M00025, complete in this genome)]
(1) Chorismate <=> Prephenate. Reaction R01715 (pheA, tyrA), as in step 1 of module M00024.
(2) Prephenate <=> 3-(4-Hydroxyphenyl)pyruvate. Prephenate + NAD+ <=> 3-(4-Hydroxyphenyl)pyruvate + CO2 + NADH + H+ (R01728, EC 1.3.1.12). Catalysed by chorismate mutase / prephenate dehydrogenase: tyrA.
(3) 3-(4-Hydroxyphenyl)pyruvate <=> L-Tyrosine. L-Tyrosine + 2-Oxoglutarate <=> 3-(4-Hydroxyphenyl)pyruvate + L-Glutamate (R00734, EC 2.6.1.1, 2.6.1.57, 2.6.1.9). Catalysed by aspartate aminotransferase: CUC76_06520; histidinol-phosphate aminotransferase: CUC76_24055; aromatic-amino-acid transaminase: CUC76_03935, CUC76_13885.

[Further reactions]
  Prephenate => L-Arogenate. Oxaloacetate + L-Arogenate <=> L-Aspartate + Prephenate (R01731, EC 2.6.1.57). Catalysed by aromatic-amino-acid transaminase: CUC76_03935, CUC76_13885.
  L-Arogenate => L-Phenylalanine. L-Arogenate <=> L-Phenylalanine + H2O + CO2 (R00691, EC 4.2.1.51, 4.2.1.91). Catalysed by cyclohexadienyl dehydratase: CUC76_21395; chorismate mutase / prephenate dehydratase: pheA.
  Shikimate <=> 3-Dehydroshikimate. Shikimate + PQQ <=> 3-Dehydroshikimate + PQQH2 (R02415, EC 1.1.5.8). Catalysed by quinate dehydrogenase (quinone): CUC76_01355.
  Indoleglycerol phosphate <=> Indole. Indoleglycerol phosphate <=> Indole + D-Glyceraldehyde 3-phosphate (R02340, EC 4.2.1.20). Catalysed by tryptophan synthase alpha chain: CUC76_04420; tryptophan synthase beta chain: trpB.
  Indole => L-Tryptophan. L-Serine + Indole <=> L-Tryptophan + H2O (R00674, EC 4.2.1.20). Catalysed by tryptophan synthase alpha chain: CUC76_04420; tryptophan synthase beta chain: trpB.
  Quinate <=> 3-Dehydroquinate. Quinate + PQQ <=> PQQH2 + 3-Dehydroquinate (R01873, EC 1.1.5.8). Catalysed by quinate dehydrogenase (quinone): CUC76_01355.

[Modules complete in this genome]
  Shikimate pathway, phosphoenolpyruvate + erythrose-4P => chorismate (M00022)
  Tryptophan biosynthesis, chorismate => tryptophan (M00023)
  Phenylalanine biosynthesis, chorismate => phenylpyruvate => phenylalanine (M00024)
  Tyrosine biosynthesis, chorismate => HPP => tyrosine (M00025)
